Disease: Permanent Neonatal Diabetes Mellitus 4
Species: Mus musculus
Database: Rat Genome Database disease ontology annotations
Identifier: DOID:9004407
Synonyms: PNDM4
Parent terms: is a permanent neonatal diabetes mellitus
Evidence codes: ISO sequence orthology

Genes annotated directly (1):
- Ins2 (insulin II): ISO from OMIM; ISO from ClinVar PMID:20133622
